Organism: Streptomyces luteolifulvus. Proteins placed by automatic annotation (unreviewed entries).

Sub-pathway: prephenate from chorismate
Step 1 of 1: chorismate mutase (EC 5.4.99.5). Genes: F7R91_30685 (A0A6H9UV63)
  chorismate = prephenate [RHEA:13897]

Pathway: prephenate biosynthesis (metabolic intermediate biosynthesis) in Streptomyces luteolifulvus.
